L-leucine degradation in Elsinoe ampelina

Class: Amino-acid degradation. Proteins placed by automatic annotation (unreviewed entries).

Sub-pathway: (S)-3-hydroxy-3-methylglutaryl-CoA from 3-isovaleryl-CoA
Step 2 of 3: methylcrotonoyl-CoA carboxylase (EC 6.4.1.4). Genes: BDZ85DRAFT_195453 (A0A6A6GEX2)
  3-methylbut-2-enoyl-CoA + hydrogencarbonate + ATP = 3-methyl-(2E)-glutaconyl-CoA + ADP + phosphate + H(+) [RHEA:13589]

Not placed at a step:
Member: propionyl-CoA carboxylase (EC 6.4.1.3). Genes: BDZ85DRAFT_7447 (A0A6A6GQJ6)
  propanoyl-CoA + hydrogencarbonate + ATP = (S)-methylmalonyl-CoA + ADP + phosphate + H(+) [RHEA:23720]
  butanoyl-CoA + hydrogencarbonate + ATP = (2S)-ethylmalonyl-CoA + ADP + phosphate + H(+) [RHEA:59520]
